Peptidoglycan recycling in Nonomuraea solani

Class: Cell wall biogenesis. Proteins placed by automatic annotation (unreviewed entries).

Member: anhydro-N-acetylmuramic acid kinase (EC 2.7.1.170). Genes: anmK (SAMN05444920_10740, A0A1H6E043)
  1,6-anhydro-N-acetyl-beta-muramate + ATP + H2O = N-acetyl-D-muramate 6-phosphate + ADP + H(+) [RHEA:24952]
